# Streptomycin biosynthesis - Candidatus Pantoea soli
KEGG pathway pdis00521
Organism: Candidatus Pantoea soli (Prokaryotes > Bacteria > Enterobacteria > Pantoea)
Projected from a reference pathway through KEGG orthologs, so not all of it need apply to this organism.
Class: Metabolism > Biosynthesis of other secondary metabolites

dTDP-L-Rha biosynthesis, Glc-1P => dTDP-L-Rha (module M00793, complete in this genome):
(1) D-Glucose 1-phosphate => dTDP-glucose. dTTP + D-Glucose 1-phosphate <=> Diphosphate + dTDP-glucose (R02328, EC 2.7.7.24). Catalysed by glucose-1-phosphate thymidylyltransferase: rfbA (D8B20_00605), rfbA (D8B20_10315).
(2) dTDP-glucose => dTDP-4-oxo-6-deoxy-D-glucose. dTDP-glucose <=> dTDP-4-oxo-6-deoxy-D-glucose + H2O (R06513, EC 4.2.1.46). Catalysed by dTDP-glucose 4,6-dehydratase: rfbB (D8B20_00600).
(3) dTDP-4-oxo-6-deoxy-D-glucose <=> dTDP-4-dehydro-beta-L-rhamnose (R06514, EC 5.1.3.13). Catalysed by dTDP-4-dehydrorhamnose 3,5-epimerase: rfbC (D8B20_10320).
(4) dTDP-4-dehydro-beta-L-rhamnose => dTDP-L-rhamnose. dTDP-L-rhamnose + NADP+ <=> dTDP-4-dehydro-beta-L-rhamnose + NADPH + H+ (R02777, EC 1.1.1.133). Catalysed by dTDP-4-dehydrorhamnose reductase: rfbD (D8B20_10325).

Further reactions:
  D-Glucose 1-phosphate <=> D-Glucose 6-phosphate (R08639, EC 5.4.2.2). Catalysed by phosphoglucomutase: D8B20_05255.
  1D-myo-Inositol 3-phosphate => myo-Inositol. 1D-myo-Inositol 3-phosphate + H2O <=> myo-Inositol + Orthophosphate (R01187, EC 3.1.3.25). Catalysed by myo-inositol-1(or 4)-monophosphatase: D8B20_04385, D8B20_04935, D8B20_12775, D8B20_18040.
  myo-Inositol => 2,4,6/3,5-Pentahydroxycyclohexanone. myo-Inositol + NAD+ <=> 2,4,6/3,5-Pentahydroxycyclohexanone + NADH + H+ (R01183, EC 1.1.1.18). Catalysed by myo-inositol 2-dehydrogenase / D-chiro-inositol 1-dehydrogenase: D8B20_01790, D8B20_16185, D8B20_18400, D8B20_21250.
  D-Glucose => D-Glucose 6-phosphate. ATP + D-Glucose <=> ADP + D-Glucose 6-phosphate (R00299, EC 2.7.1.2). Catalysed by glucokinase: D8B20_12135.

Modules complete in this genome:
  dTDP-L-Rha biosynthesis, Glc-1P => dTDP-L-Rha (M00793)
